AMP biosynthesis via salvage pathway in Sanguibacter keddieii DSM 10542

Class: Purine metabolism. Proteins placed by automatic annotation (unreviewed entries).

Sub-pathway: AMP from ADP
Step 1 of 1: adenylate kinase (EC 2.7.4.3). Genes: adk (Sked_29530, D1BBT4)
  AMP + ATP = 2 ADP [RHEA:12973]

Sub-pathway: AMP from adenine
Step 1 of 1: adenine phosphoribosyltransferase (EC 2.4.2.7). Genes: apt (Sked_17570, D1BGW4)
  AMP + diphosphate = 5-phospho-alpha-D-ribose 1-diphosphate + adenine [RHEA:16609]
